dTMP de novo biosynthesis (mitochondrial)

Organism: Mimulus guttatus
Source: MguttatusCyc enzyme list, placed on PMN pathways by enzyme name (computationally predicted pathway/genome database)

Identifier: PWY66-385
Pathway class: Nucleoside and Nucleotide Biosynthesis
Evidence in the reference record: computational

Reaction steps:
1. a 7,8-dihydrofolate + NADPH + H+ => a tetrahydrofolate + NADP+ (EC 1.5.1.3; DIHYDROFOLATEREDUCT-RXN)
   enzyme: dihydrofolate reductase, encoded by Migut.K00180, Migut.N00482
   follows step 3
2. L-serine + a tetrahydrofolate <=> glycine + a 5,10-methylenetetrahydrofolate + H2O (EC 2.1.2.1; GLYOHMETRANS-RXN)
   enzyme: 5,10-methylenetetrahydrofolate:glycine hydroxymethyltransferase, encoded by Migut.B00818, Migut.A00148, Migut.O00441, Migut.N00420, Migut.N01048, Migut.G00772, Migut.H00289, Migut.N02834
3. a 5,10-methylenetetrahydrofolate + dUMP => dTMP + a 7,8-dihydrofolate (EC 2.1.1.45; THYMIDYLATESYN-RXN)
   enzyme: thymidylate synthase, encoded by Migut.N00482

Genes (10): Migut.K00180, Migut.N00482, Migut.B00818, Migut.A00148, Migut.O00441, Migut.N00420, Migut.N01048, Migut.G00772, Migut.H00289, Migut.N02834
